Protein modification > phosphorylation > TKL protein kinase superfamily > LRR-VIII protein kinase families
Spirodela polyrhiza, MapMan bin assignment (PLAZA 5.0)

Identifier: 18.4.1.8
Parent bin: Protein modification > phosphorylation > TKL protein kinase superfamily
Child terms with annotated genes: Protein modification > phosphorylation > TKL protein kinase superfamily > LRR-VIII protein kinase families > protein kinase (LRR-VIII-1) (8); Protein modification > phosphorylation > TKL protein kinase superfamily > LRR-VIII protein kinase families > protein kinase (LRR-VIII-2) (15)

Protein modification > phosphorylation > TKL protein kinase superfamily > LRR-VIII protein kinase families > protein kinase (LRR-VIII-1) (8):
Spipo3G0008600, Spipo3G0011700, Spipo3G0012100, Spipo3G0012200, Spipo13G0017000, Spipo3G0008300, Spipo13G0017100, Spipo13G0016600

Protein modification > phosphorylation > TKL protein kinase superfamily > LRR-VIII protein kinase families > protein kinase (LRR-VIII-2) (15):
Spipo19G0003000, Spipo0G0181100, Spipo19G0003100, Spipo19G0003900, Spipo19G0004700, Spipo19G0002300, Spipo0G0100500, Spipo19G0003200, Spipo0G0114300, Spipo19G0004600, Spipo5G0042700, Spipo19G0003600, Spipo19G0004100, Spipo19G0002400, Spipo0G0084500
